Organism: Fragaria vesca
Source: MapMan bin assignment (PLAZA 5.0)

Genes assigned to this bin (1):
- FvH4_2g25500

MapMan bin: Coenzyme metabolism > thiamine pyrophosphate biosynthesis > thiamine diphosphokinase
Identifier: 7.2.3
Parent bin: Coenzyme metabolism > thiamine pyrophosphate biosynthesis
